EMBL GEMs Rhizobium gallicum bv gallicum R602: Fatty acid activation
Organism: Rhizobium gallicum bv gallicum R602
3 reactions and 1 gene.
The model file names no subsystems; reactions are grouped by the subsystem or pathway that their identifiers have in BiGG, VMH, KEGG or MetaCyc, so a group may be only a fragment of its pathway.

1. Fatty acid  CoA ligase  hexadecanoate, EC 6.2.1.3
   ATP + CoA + Hexadecanoate (n-C16:0) -> AMP + Palmitoyl-CoA (n-C16:0CoA) + Diphosphate  (cytosol)
   Genes: WP_040113956.1

2. Fatty acid  CoA ligase  hexadecenoate
   ATP + CoA + Hexadecenoate (n-C16:1) -> AMP + Hexadecenoyl-CoA (n-C16:1CoA) + Diphosphate  (cytosol)
   Genes: WP_040113956.1

3. Fatty acid  CoA ligase  octadecenoate
   ATP + CoA + Octadecenoate (n-C18:1) -> AMP + Octadecenoyl-CoA (n-C18:1CoA) + Diphosphate  (cytosol)
   Genes: WP_040113956.1